MapMan bin: Cellular respiration > oxidative phosphorylation > NADH dehydrogenase complex > non-core modules > component P1
Species: Salvia bowleyana
Database: MapMan bin assignment (PLAZA 5.0)
Identifier: 2.4.1.4.8
Parent bin: Cellular respiration > oxidative phosphorylation > NADH dehydrogenase complex > non-core modules

Genes assigned to this bin (1):
- SalBow8G0976
